A KEGG organism pathway
Organism: Nymphalis io (European peacock) (Eukaryotes > Animals > Insects > Lepidoptera)
Derived from the reference map by orthology, which does not show that the pathway is active here.
Only part of this genome's gene assignments is listed here.

## Reaction sequence 1 (genes listed for only part of it)
Step 1: 1-Phosphatidyl-D-myo-inositol => (GlcNAc)1 (Ino-P)1. UDP-N-acetyl-D-glucosamine + 1-Phosphatidyl-D-myo-inositol <=> UDP + G00143 (R05916, EC 2.4.1.198). Catalysed by phosphatidylinositol N-acetylglucosaminyltransferase subunit A: PIG-A (126781698); phosphatidylinositol N-acetylglucosaminyltransferase subunit H: 126776032; phosphatidylinositol N-acetylglucosaminyltransferase subunit Q: PIG-Q (126770560); phosphatidylinositol N-acetylglucosaminyltransferase subunit P: PIG-P (126770368).
Step 2: (GlcNAc)1 (Ino-P)1 => (GlcN)1 (Ino-P)1. G00143 + H2O <=> G00144 + Acetate (R05917, EC 3.5.1.89). Catalysed by N-acetylglucosaminylphosphatidylinositol deacetylase: PIG-L (126775580).
Step 3: (GlcN)1 (Ino-P)1 => (GlcN)1 (Ino(acyl)-P)1. Reaction R05918.
Step 4: (GlcN)1 (Ino(acyl)-P)1 => (GlcN)1 (Ino(acyl)-P)1 (Man)1. Dolichyl phosphate D-mannose + G00145 <=> Dolichyl phosphate + G00146 (R05919, EC 2.4.1.-). Catalysed by GPI mannosyltransferase 1 subunit M: PIG-M (126778506); GPI mannosyltransferase 1 subunit X: PIG-X (126773855).
Step 5: (GlcN)1 (Ino(acyl)-P)1 (Man)1 <=> (GlcN)1 (Ino(acyl)-P)1 (Man)2. G00146 + Dolichyl phosphate D-mannose <=> G13128 + Dolichyl phosphate (R12350, EC 2.4.1.-). Catalysed by GPI mannosyltransferase 2: PIG-V (126773160).
Step 6: (GlcN)1 (Ino(acyl)-P)1 (Man)2 <=> (GlcN)1 (Ino(acyl)-P)1 (Man)2 (EtN)1 (P)1. Reaction R12351.
Step 7: (GlcN)1 (Ino(acyl)-P)1 (Man)2 (EtN)1 (P)1 => (GlcN)1 (Ino(acyl)-P)1 (Man)3 (EtN)1 (P)1. Dolichyl phosphate D-mannose + G00148 <=> Dolichyl phosphate + G00149 (R05922, EC 2.4.1.-). Catalysed by GPI mannosyltransferase 3: PIG-B (126776816).
Step 8: (GlcN)1 (Ino(acyl)-P)1 (Man)3 (EtN)1 (P)1 => (GlcN)1 (Ino(acyl)-P)1 (Man)3 (EtN)2 (P)2. Phosphatidylethanolamine + G00149 <=> 1,2-Diacyl-sn-glycerol + G13044 (R08107, EC 2.7.-.-). Catalysed by GPI ethanolamine phosphate transferase 2/3 subunit F: PIG-F (126769028); GPI ethanolamine phosphate transferase 3 subunit O: PIG-O (126775074).
Step 9: (GlcN)1 (Ino(acyl)-P)1 (Man)3 (EtN)2 (P)2 => (GlcN)1 (Ino(acyl)-P)1 (Man)3 (EtN)3 (P)3. Phosphatidylethanolamine + G13044 <=> 1,2-Diacyl-sn-glycerol + G13152 (R12702, EC 2.7.-.-). Catalysed by GPI ethanolamine phosphate transferase 2/3 subunit F: PIG-F; ethanolamine phosphate transferase 2 subunit G: PIG-G (126774817).

## Reaction sequence 2 (genes listed for only part of it)
Step 1: C22970 => C22971. Reaction R13398.
Step 2: C22971 => C22963. C22971 + H2O <=> C22963 + Ethanolamine phosphate (R13399, EC 3.1.-.-). Catalysed by ethanolamine phosphate phosphodiesterase: PGAP5 (126772138).
Step 3: C22963 => C22964. C22963 + H2O <=> C22964 + Unsaturated fatty acid (R13394, EC 3.1.1.-). Catalysed by post-GPI attachment to proteins factor 3: PGAP3 (126770052).
Step 4: C22964 => C22965. C22964 + Stearoyl-CoA <=> C22965 + CoA (R13396, EC 2.3.1.-). Catalysed by post-GPI attachment to proteins factor 2: 126771167, 126781727.

## Further reactions
* Dolichyl phosphate D-mannose + (GlcN)1 (Ino(acyl)-P)1 (Man)3 (EtN)1 (P)1 => (GlcN)1 (Ino(acyl)-P)1 (Man)4 (EtN)1 (P)1. Dolichyl phosphate D-mannose + G00149 <=> Dolichyl phosphate + G00140 (R07129, EC 2.4.1.-). Catalysed by GPI mannosyltransferase 4: PIG-Z (126770014).
* (GlcN)1 (Ino(acyl)-P)1 (Man)4 (EtN)1 (P)1 + Phosphatidylethanolamine => (GlcN)1 (Ino(acyl)-P)1 (Man)4 (EtN)2 (P)2. Phosphatidylethanolamine + G00140 <=> 1,2-Diacyl-sn-glycerol + G00141 (R05923, EC 2.7.-.-). Catalysed by GPI ethanolamine phosphate transferase 2/3 subunit F: PIG-F; GPI ethanolamine phosphate transferase 3 subunit O: PIG-O.
* (GlcN)1 (Ino(acyl)-P)1 (Man)4 (EtN)2 (P)2 + Phosphatidylethanolamine => (GlcN)1 (Ino(acyl)-P)1 (Man)4 (EtN)3 (P)3. Phosphatidylethanolamine + G00141 <=> 1,2-Diacyl-sn-glycerol + G00151 (R05924, EC 2.7.-.-). Catalysed by GPI ethanolamine phosphate transferase 2/3 subunit F: PIG-F; ethanolamine phosphate transferase 2 subunit G: PIG-G.
* C22966 => C22967. C22966 + H2O <=> C22967 + Unsaturated fatty acid (R13395, EC 3.1.1.-). Catalysed by post-GPI attachment to proteins factor 3: PGAP3.

## Other genes on the map
* PIG-K (126775117): GPI-anchor transamidase subunit K [K05290]
* PIG-S (126775398): GPI-anchor transamidase subunit S [K05291]
* PIG-T (126770839): GPI-anchor transamidase subunit T [K05292]
* PIG-U (126771939): GPI-anchor transamidase subunit U [K05293]

This pathway is Glycosylphosphatidylinositol (GPI)-anchor biosynthesis - Nymphalis io (European peacock).
KEGG pathway niq00563
Class: Metabolism > Glycan biosynthesis and metabolism

Cell surface proteins can be attached to the cell membrane via the glycolipid structure called glycosylphosphatidylinositol (GPI) anchor. Hundreds of GPI-anchored proteins have been identified in many eukaryotes ranging from protozoa and fungi to mammals. All protein-linked GPI anchors share a common core structure, characterized by the substructure Man (a1-4) GlcN (a1-6) myo-inositol-1P-lipid. Biosynthesis of GPI anchors proceeds in three stages: (i) preassembly of a GPI precursor in the ER membrane, (ii) attachment of the GPI to the C-terminus of a newly synthesized protein in the lumen of the ER, and (iii) lipid remodeling and/or carbohydrate side-chain modifications in the ER and the Golgi. Defects of GPI anchor biosynthesis gene result in a genetic disorder, paroxysmal nocturnal hemoglobinuria.
